MapMan bin: RNA biosynthesis > RNA polymerase II-dependent transcription > transcription co-activation > MEDIATOR complex > regulatory kinase module > component MED12
Species: Populus trichocarpa
Database: MapMan bin assignment (PLAZA 5.0)
Identifier: 15.3.4.4.4.1
Parent bin: RNA biosynthesis > RNA polymerase II-dependent transcription > transcription co-activation > MEDIATOR complex > regulatory kinase module

Genes assigned to this bin (2):
- LOC18105225 (mediator of RNA polymerase II transcription subunit 12)
- LOC7494075 (mediator of RNA polymerase II transcription subunit 12)
